CTP biosynthesis via de novo pathway in Planococcus rifietoensis

Class: Pyrimidine metabolism. Proteins placed by automatic annotation (unreviewed entries).

Sub-pathway: UDP from UMP (UMPK route)
Step 1 of 1: UMP kinase (EC 2.7.4.22). Genes: pyrH (AUC31_02010, A0A0U2P8L9), pyrH (AUC31_00145, A0A0U2Q5L6)
  UMP + ATP = UDP + ADP [RHEA:24400]

Sub-pathway: CTP from UDP
Step 2 of 2: CTP synthase (glutamine hydrolyzing) (EC 6.3.4.2). Genes: pyrG (AUC31_14015, A0A0U2XJB8)
  UTP + L-glutamine + ATP + H2O = CTP + L-glutamate + ADP + phosphate + 2 H(+) [RHEA:26426]
  UTP + NH4(+) + ATP = CTP + ADP + phosphate + 2 H(+) [RHEA:16597]
  L-glutamine + H2O = L-glutamate + NH4(+) [RHEA:15889]
